Phosphatidylethanolamine biosynthesis in Bradyrhizobium archetypum

Class: Phospholipid metabolism. Proteins placed by automatic annotation (unreviewed entries).

Sub-pathway: phosphatidylethanolamine from CDP-diacylglycerol
Step 2 of 2: phosphatidylserine decarboxylase (EC 4.1.1.65). Genes: psd (HCN50_19860, A0A7Y4M3I4)
  a 1,2-diacyl-sn-glycero-3-phospho-L-serine + H(+) = a 1,2-diacyl-sn-glycero-3-phosphoethanolamine + CO2 [RHEA:20828]

Not placed at a step:
Other members. Genes: psd (HCN50_14360, A0A7Y4H4C0)
